Glycine and Serine Metabolism in Rubrivivax gelatinosus IL144
Subsystem of EMBL GEMs Rubrivivax gelatinosus IL144, a genome-scale metabolic model of Rubrivivax gelatinosus IL144. It holds 9 reactions and 13 genes.
The model file names no subsystems; reactions are grouped by the subsystem or pathway that their identifiers have in BiGG, VMH, KEGG or MetaCyc, so a group may be only a fragment of its pathway.

1. D-serine dehydrogenase (DSERDHr)
   NADP+ + D-Serine <=> 2-Aminomalonate semialdehyde + H+ + NADPH  (cytosol)
   Genes: WP_014430033.1

2. L-serine dehydrogenase (LSERDHr), EC 1.1.1.276
   NADP+ + L-Serine <=> 2-Aminomalonate semialdehyde + H+ + NADPH  (cytosol)
   Genes: WP_014430033.1

3. Glycerate kinase (GLYCK2), EC 2.7.1.31
   ATP + (R)-Glycerate => D-Glycerate 2-phosphate + ADP + H+  (cytosol)
   Genes: WP_014426260.1

4. Phosphoglycerate dehydrogenase (PGCD), EC 1.1.1.95
   3-Phospho-D-glycerate + NAD+ => 3-Phosphohydroxypyruvate + H+ + NADH  (cytosol)
   Genes: WP_014429477.1 or WP_014429596.1

5. Phosphoserine transaminase (PSERT), EC 2.6.1.52
   3-Phosphohydroxypyruvate + L-Glutamate => 2-Oxoglutarate + O-Phospho-L-serine  (cytosol)
   Genes: WP_014427394.1

6. Phosphoserine phosphatase (L-serine) (PSP_L), EC 3.1.3.3
   H2O + O-Phospho-L-serine => Phosphate + L-Serine  (cytosol)
   Genes: WP_014427550.1 or WP_014428894.1

7. Glycine hydroxymethyltransferase, reversible (GHMT2r), EC 2.1.2.1
   L-Serine + 5,6,7,8-Tetrahydrofolate <=> Glycine + H2O + 5,10-Methylenetetrahydrofolate  (cytosol)
   Genes: WP_014430082.1

8. Glycine C-acetyltransferase (GLYAT), EC 2.3.1.37
   Acetyl-CoA + Glycine <=> L-2-Amino-3-oxobutanoate + CoA  (cytosol)

9. L-serine deaminase (SERD_L), EC 4.3.1.19
   L-Serine => Ammonium + Pyruvate  (cytosol)
   Genes: WP_014426306.1 or WP_014426930.1 or WP_014427023.1 or WP_014427802.1 or WP_014428263.1

Genes: WP_014430033.1, WP_014430082.1, WP_014426260.1, WP_014429477.1, WP_014429596.1, WP_014427394.1, WP_014427550.1, WP_014428894.1, WP_014426306.1, WP_014426930.1, WP_014427023.1, WP_014427802.1, WP_014428263.1